679663.3 (emmamglass/ProbioticsAndWomensHealth): Fructose and mannose metabolism
Organism: Corynebacterium canis
12 reactions and 18 genes.
The model file names no subsystems; reactions are grouped by the subsystem or pathway that their identifiers have in BiGG, VMH, KEGG or MetaCyc, so a group may be only a fragment of its pathway.
The model names genes by KEGG entries, such as marf:CJ739_2575. These are probably homologs, not this organism's own genes.

1. beta-D-Fructan fructohydrolase, EC 3.2.1.80
   Levan + H2O ⇌ D-Fructose  (cytosol)
   Genes: marf:CJ739_2575

2. Protein-N(pai)-phosphohistidine:sugar N(pai)-phosphotransferase, EC 2.7.1.69
   D-Fructose + Protein N-pros-phosphohistidine ⇌ D-fructose-1-phosphate + Protein histidine  (cytosol)
   Genes: caqu:CAQU_07395

3. D-Fructose 1-phosphate D-glyceraldehyde-3-phosphate-lyase, EC 4.1.2.13
   D-fructose-1-phosphate ⇌ D-Glyceraldehyde + Glycerone-phosphate  (cytosol)
   Genes: cpeg:CPELA_01360

4. Fructose-1-Phosphate Kinase, EC 2.7.1.56
   ATP + D-fructose-1-phosphate ⇌ ADP + H+ + D-fructose-1,6-bisphosphate  (cytosol)
   Genes: cdx:CDES_08640 or caqu:CAQU_07390

5. Protein-N(pai)-phosphohistidine:sugar N(pai)-phosphotransferase, EC 2.7.1.69
   beta-D-Mannose + Protein N-pros-phosphohistidine ⇌ D-mannose-6-phosphate + Protein histidine  (cytosol)
   Genes: cvt:B843_01175 or cvt:B843_01180 or cvt:B843_01170

6. D-mannose-6-phosphate aldose-ketose-isomerase, EC 5.3.1.8
   D-mannose-6-phosphate ⇌ 6-O-phosphonato-beta-D-fructofuranose  (cytosol)
   Genes: caz:CARG_01795

7. Diphosphate:Beta-D-Fructose-6-Phosphate 1-Phosphotransferase, EC 2.7.1.90
   6-O-phosphonato-beta-D-fructofuranose + PPi ⇌ 1,6-di-O-phosphonato-beta-D-fructofuranose + Phosphate + H+  (cytosol)
   Genes: cdz:CD31A_1097

8. ATP:D-fructose 6-phosphotransferase, EC 2.7.1.1, 2.7.1.4
   ATP + D-Fructose ⇌ ADP + H+ + 6-O-phosphonato-beta-D-fructofuranose  (cytosol)
   Genes: cvt:B843_11160

9. D-Mannose 6-phosphate 1,6-phosphomutase, EC 5.4.2.8
   D-Mannose1-phosphate ⇌ D-mannose-6-phosphate  (cytosol)
   Genes: caqu:CAQU_02610 or dco:SAMEA4475696_1027 or cuc:CULC809_00559

10. Protein-N(pai)-phosphohistidine:sugar N(pai)-phosphotransferase, EC 2.7.1.69
   D-Mannitol + Protein N-pros-phosphohistidine ⇌ 1-O-phosphonato-D-mannitol + Protein histidine  (cytosol)
   Genes: dat:HRM2_08670

11. Mannose-1-Phosphate Guanylyltransferase, EC 2.7.7.13
   D-Mannose1-phosphate + GTP → PPi + GDP-mannose  (cytosol)
   Genes: cgs:C624_13725 or cmq:B840_02675

12. D-Allose-6-Phosphate Aldose-Ketose-Isomerase, EC 5.3.1.-
   D-Allose 6-phosphate ⇌ Allulose 6-phosphate  (cytosol)
   Genes: cee:CENDO_08875